Isoprenoid biosynthesis in Pseudorhodobacter turbinis S12M18

Genome GCF_005234135.1 (Alphaproteobacteria); 12 of 18 orthologous groups present.

- GlpA, Glycerol-3-phosphate dehydrogenase (COG0578; EC 1.1.5.3): EOK75_RS16590 (WP_137195146.1, 531 aa), EOK75_RS18700 (WP_137195526.1, 533 aa)
  a quinone + sn-glycerol 3-phosphate = dihydroxyacetone phosphate + a quinol
- GpsA, Glycerol-3-phosphate dehydrogenase (COG0240; EC 1.1.1.94): EOK75_RS08920 (WP_137193614.1, 311 aa)
  (1) sn-glycerol 3-phosphate + NAD(+) = dihydroxyacetone phosphate + NADH + H(+). (2) sn-glycerol 3-phosphate + NADP(+) = dihydroxyacetone phosphate + NADPH + H(+)
- HMG1, Hydroxymethylglutaryl-CoA reductase (COG1257; EC 1.1.1.34): EOK75_RS04355 (WP_137192752.1, 421 aa)
  (R)-mevalonate + 2 NADP(+) + CoA = (3S)-3-hydroxy-3-methylglutaryl-CoA + 2 NADPH + 2 H(+)
- Idi, Isopentenyldiphosphate isomerase (COG1443; EC 5.3.3.2): EOK75_RS03405 (WP_137192580.1, 173 aa)
  isopentenyl diphosphate = dimethylallyl diphosphate
- LldD, Isopentenyl-diphosphate delta-isomerase (COG1304; EC 5.3.3.2): EOK75_RS17610 (WP_137195321.1, 388 aa)
  isopentenyl diphosphate = dimethylallyl diphosphate
- Dxr, 1-deoxy-D-xylulose 5-phosphate reductoisomerase (COG0743; EC 1.1.1.267): EOK75_RS13995 (WP_137194721.1, 394 aa)
  2-C-methyl-D-erythritol 4-phosphate + NADP(+) = 1-deoxy-D-xylulose 5-phosphate + NADPH + H(+)
- IspA, Geranylgeranyl pyrophosphate synthase (COG0142; EC 2.5.1.10): EOK75_RS07650 (WP_240793946.1, 287 aa), EOK75_RS11270 (WP_137194045.1, 330 aa)
  isopentenyl diphosphate + (2E)-geranyl diphosphate = (2E,6E)-farnesyl diphosphate + diphosphate
- IspD, 2-C-methyl-D-erythritol 4-phosphate cytidylyltransferase (COG1211; EC 2.7.7.60): EOK75_RS08715 (WP_137193578.1, 233 aa), EOK75_RS20710 (WP_168199126.1, 221 aa)
  2-C-methyl-D-erythritol 4-phosphate + CTP + H(+) = 4-CDP-2-C-methyl-D-erythritol + diphosphate
- IspE, 4-diphosphocytidyl-2-C-methyl-D-erythritol 2-phosphate synthase (COG1947; EC 2.7.1.148): EOK75_RS11275 (WP_137194046.1, 274 aa)
  4-CDP-2-C-methyl-D-erythritol + ATP = 4-CDP-2-C-methyl-D-erythritol 2-phosphate + ADP + H(+)
- IspF, 2-C-methyl-D-erythritol 2,4-cyclodiphosphate synthase (COG0245; EC 4.6.1.12): EOK75_RS20705 (WP_168199125.1, 159 aa)
  4-CDP-2-C-methyl-D-erythritol 2-phosphate = 2-C-methyl-D-erythritol 2,4-cyclic diphosphate + CMP
- IspG, 4-hydroxy-3-methylbut-2-enyl diphosphate synthase IspG/GcpE (COG0821; EC 1.17.7.1;EC 1.17.7.3): EOK75_RS13205 (WP_137194547.1, 377 aa)
  (2E)-4-hydroxy-3-methylbut-2-enyl diphosphate + 2 oxidized [2Fe-2S]-[ferredoxin] + H2O = 2-C-methyl-D-erythritol 2,4-cyclic diphosphate + 2 reduced [2Fe-2S]-[ferredoxin] + H(+); (2E)-4-hydroxy-3-methylbut-2-enyl diphosphate + oxidized [flavodoxin] + H2O + 2 H(+) = 2-C-methyl-D-erythritol 2,4-cyclic diphosphate + reduced [flavodoxin]
- IspH, 4-Hydroxy-3-methylbut-2-enyl diphosphate reductase IspH (COG0761; EC 1.17.7.4): EOK75_RS15280 (WP_137194939.1, 315 aa)
  (1) isopentenyl diphosphate + 2 oxidized [2Fe-2S]-[ferredoxin] + H2O = (2E)-4-hydroxy-3-methylbut-2-enyl diphosphate + 2 reduced [2Fe-2S]-[ferredoxin] + 2 H(+). (2) dimethylallyl diphosphate + 2 oxidized [2Fe-2S]-[ferredoxin] + H2O = (2E)-4-hydroxy-3-methylbut-2-enyl diphosphate + 2 reduced [2Fe-2S]-[ferredoxin] + 2 H(+)
Not found in this genome: DAK1 (COG2376), GldA (COG0371), PksG (COG3425), ERG12 (COG1577), ERG8 (COG3890), MVD1 (COG3407)
